L-valine biosynthesis in Rahnella aquatilis CIP 78.65 = ATCC 33071

Class: Amino-acid biosynthesis. Proteins placed by automatic annotation (unreviewed entries).

Sub-pathway: L-valine from pyruvate
Step 1 of 4: acetolactate synthase (EC 2.2.1.6). Genes: Rahaq2_3837 (H2IR41), Rahaq2_3838 (H2IR42), Rahaq2_4388 (H2IXE4)
  2 pyruvate + H(+) = (2S)-2-acetolactate + CO2 [RHEA:25249]
Step 2 of 4: ketol-acid reductoisomerase (NADP(+)) (EC 1.1.1.86); ketol-acid reductoisomerase [NAD(P)(+)] (EC 1.1.1.383). Genes: ilvC (Rahaq2_4382, H2IXD8)
  (2R)-2,3-dihydroxy-3-methylbutanoate + NADP(+) = (2S)-2-acetolactate + NADPH + H(+) [RHEA:22068]
  (2R,3R)-2,3-dihydroxy-3-methylpentanoate + NADP(+) = (S)-2-ethyl-2-hydroxy-3-oxobutanoate + NADPH + H(+) [RHEA:13493]
Step 3 of 4: dihydroxy-acid dehydratase (EC 4.2.1.9). Genes: ilvD (Rahaq2_4385, H2IXE1)
  (2R,3R)-2,3-dihydroxy-3-methylpentanoate = (S)-3-methyl-2-oxopentanoate + H2O [RHEA:27694]
  (2R)-2,3-dihydroxy-3-methylbutanoate = 3-methyl-2-oxobutanoate + H2O [RHEA:24809]
Step 4 of 4: branched-chain-amino-acid transaminase (EC 2.6.1.42). Genes: ilvE (Rahaq2_4386, H2IXE2)
  L-leucine + 2-oxoglutarate = 4-methyl-2-oxopentanoate + L-glutamate [RHEA:18321]
  L-valine + 2-oxoglutarate = 3-methyl-2-oxobutanoate + L-glutamate [RHEA:24813]
  L-isoleucine + 2-oxoglutarate = (S)-3-methyl-2-oxopentanoate + L-glutamate [RHEA:24801]
